Organism: Salinisphaera hydrothermalis C41B8. Proteins placed by automatic annotation (unreviewed entries).

Member: ribonucleoside-diphosphate reductase (EC 1.17.4.1). Genes: C41B8_06512 (A0A084IND2), C41B8_06517 (A0A084IND3)
  a 2'-deoxyribonucleoside 5'-diphosphate + [thioredoxin]-disulfide + H2O = a ribonucleoside 5'-diphosphate + [thioredoxin]-dithiol [RHEA:23252]

Pathway: DNA replication (genetic information processing) in Salinisphaera hydrothermalis C41B8.
